Organism: Talaromyces stipitatus ATCC 10500. Proteins placed by automatic annotation (unreviewed entries).

Member: deoxyhypusine monooxygenase (EC 1.14.99.29). Genes: LIA1 (TSTA_092170, B8M2Z9)
  [eIF5A protein]-deoxyhypusine + AH2 + O2 = [eIF5A protein]-hypusine + A + H2O [RHEA:14101]

Pathway: eIF5A hypusination (protein modification) in Talaromyces stipitatus ATCC 10500.
